glutathione biosynthesis

Organism: Volvox carteri
Source: VcarteriCyc enzyme list, placed on PMN pathways by enzyme name (computationally predicted pathway/genome database)

Steps:
1. L-glutamate + L-cysteine + ATP => γ-L-glutamyl-L-cysteine + ADP + phosphate + H+ (EC 6.3.2.2; GLUTCYSLIG-RXN)
   no enzyme is linked to this step in the database
2. glycine + γ-L-glutamyl-L-cysteine + ATP => glutathione + ADP + phosphate + H+ (EC 6.3.2.3; GLUTATHIONE-SYN-RXN)
   enzyme: glutathione synthetase, encoded by Vocar.0005s0424

Genes (1): Vocar.0005s0424

Identifier: GLUTATHIONESYN-PWY
Pathway class: Reductant Biosynthesis
Part of: γ-glutamyl cycle
Evidence in the reference record: experimental

Summary (from the reference record of this pathway):
General background: The tripeptide thiol glutathione (GSH; L-γ-glutamyl-L-cysteinylglycine) is ubiquitous in the vast majority of organisms. It is considered the most abundant low-molecular weight plant thiol reaching concentrations up to 2-3 mM in the cytoplasm [PMID 11489184]. In plants glutathione is linked to many processes, particularly to such involved in protection against a variety of environmental stresses [PMID 1530873]. Glutathione is an antioxidant that counteracts reactive oxygen species thus reducing oxidative stress. It is recognized as a major player in detoxifying xenobiotics [PMID 16665956] by forming less reactive or storage conjugates catalyzed by GHS S-transferases [PMID 15012285]. Glutathione has also been reported to detoxify air pollutants such as ozone and sulfur dioxide [PMID 16668420]. GHS is discussed as important storage form of reduced sulfur regulating inter-organ sulfur allocation and its biosynthesis seems to be coupled with the sulfate assimilation pathway (see sulfate reduction II (assimilatory)) [PMID 12481075]. Moreover, glutathione appears to act as signaling compound and its homeostasis is crucial for various pathways involved in cellular defense and sulfur metabolism [PMID 11997376]. Another main function of glutathione is to dispose supra-optimal concentrations of heavy metals such as cadmium that might affect enzyme functions and metabolic networks in plants. As a precursor for phytochelatin, the principal metal-binding agent in plants, glutathione is considered a vital component for the detoxification of heavy metals [PMID 16594069] [PMID 11402187]. About the pathway: The biosynthesis of glutathione is universally catalyzed in all organisms by two enzymes, glutamate-cysteine ligase [PMID 7937837] [PMID 15180996] regarded as the rate-limiting step of the pathway [PMID 1112810] and glutathione synthetase [PMID 8612643] [PMID 8914526] [PMID 15302873]. Those two steps comprise the conversion of L- glutamate, L-cysteine, glycine and 2 ATP to glutathione. The regulation of the plant enzymes is unlike those reported from other eucaryotes. For the glutamate-cysteine ligase a conformational change has been observed as means to modify enzyme activities in response to redox conditions. That differs from mammalian enzymes that regulate activity through a regulatory subunit of the enzyme [PMID 15180996].
